# Cell wall organisation > pectin > homogalacturonan > modification and degradation > pectin methylesterase

Organism: Setaria italica
Source: MapMan bin assignment (PLAZA 5.0)

Genes assigned to this bin (38):
Seita.2G430600, Seita.9G434800, Seita.1G129700, Seita.2G441400, Seita.5G313900, Seita.1G343000, Seita.2G137200, Seita.8G237600, Seita.1G277100, Seita.7G104600, Seita.1G371700, Seita.5G027700, Seita.5G238200, Seita.7G123200, Seita.5G022500, Seita.9G373000, Seita.4G042100, Seita.4G277000, Seita.3G333900, Seita.6G168500, Seita.5G450500, Seita.9G259700, Seita.9G525400, Seita.2G384400, Seita.6G026700,
Seita.5G402500, Seita.2G214500, Seita.3G370800, Seita.7G258300, Seita.3G174200, Seita.2G263400, Seita.5G022600, Seita.7G192100, Seita.6G168400, Seita.8G075500, Seita.5G058300, Seita.2G414500, Seita.1G371800

Identifier: 21.3.1.2.1
Parent bin: Cell wall organisation > pectin > homogalacturonan > modification and degradation
